# Xylene degradation - Pigmentiphaga sp. H8
KEGG pathway pig00622
Organism: Pigmentiphaga sp. H8 (Prokaryotes > Bacteria > Betaproteobacteria > Pigmentiphaga)
Derived from the reference map by orthology, which does not show that the pathway is active here.
Class: Metabolism > Xenobiotics biodegradation and metabolism

[Catechol meta-cleavage, catechol => acetyl-CoA / 4-methylcatechol => propanoyl-CoA (module M00569, complete in this genome)]
(1) Catechol => 2-Hydroxymuconate semialdehyde. Catechol + Oxygen <=> 2-Hydroxymuconate semialdehyde (R00816, EC 1.13.11.2). Catalysed by catechol 2,3-dioxygenase: EGT29_26520, EGT29_27000; catechol 2,3-dioxygenase: EGT29_26840.
(2) 2-Hydroxymuconate semialdehyde => 2-Hydroxymuconate. 2-Hydroxymuconate semialdehyde + NAD+ + H2O <=> 2-Hydroxymuconate + NADH + H+ (R02762, EC 1.2.1.85). Catalysed by aminomuconate-semialdehyde/2-hydroxymuconate-6-semialdehyde dehydrogenase: EGT29_02070, EGT29_19220, EGT29_19355.
(3) 2-Hydroxymuconate <=> gamma-Oxalocrotonate (R03966, EC 5.3.2.6). Catalysed by 4-oxalocrotonate tautomerase: EGT29_19350.
(4) gamma-Oxalocrotonate => 2-Hydroxy-2,4-pentadienoate. gamma-Oxalocrotonate <=> 2-Hydroxy-2,4-pentadienoate + CO2 (R02602, EC 4.1.1.77). Catalysed by 2-oxo-3-hexenedioate decarboxylase: EGT29_19205.
- Alternative to steps 2-4: 2-Hydroxymuconate semialdehyde => 2-Hydroxy-2,4-pentadienoate. 2-Hydroxy-2,4-pentadienoate + Formate <=> 2-Hydroxymuconate semialdehyde + H2O (R02604, EC 3.7.1.9). Catalysed by 2-hydroxymuconate-semialdehyde hydrolase: EGT29_06680.
(5) 2-Hydroxy-2,4-pentadienoate => 4-Hydroxy-2-oxopentanoate. 2-Hydroxy-2,4-pentadienoate + H2O <=> 4-Hydroxy-2-oxopentanoate (R02601, EC 4.2.1.80). Catalysed by 2-keto-4-pentenoate hydratase: EGT29_19210.
(6) 4-Hydroxy-2-oxopentanoate => Pyruvate + Acetaldehyde. Acetaldehyde + Pyruvate <=> 4-Hydroxy-2-oxopentanoate (R00750, EC 4.1.3.39). Catalysed by 4-hydroxy 2-oxovalerate aldolase: dmpG (EGT29_26650).
(7) Acetaldehyde <=> Acetyl-CoA. Acetaldehyde + CoA + NAD+ <=> Acetyl-CoA + NADH + H+ (R00228, EC 1.2.1.10). Catalysed by acetaldehyde dehydrogenase: EGT29_26655.
(8) New starting compound: 4-Methylcatechol => 2-Hydroxy-5-methyl-cis,cis-muconic semialdehyde. 4-Methylcatechol + Oxygen <=> 2-Hydroxy-5-methyl-cis,cis-muconic semialdehyde (R05295, EC 1.13.11.2). Catalysed by catechol 2,3-dioxygenase: EGT29_26520, EGT29_27000; catechol 2,3-dioxygenase: EGT29_26840.
(9) 2-Hydroxy-5-methyl-cis,cis-muconic semialdehyde => 2-Hydroxy-5-methyl-cis,cis-muconate. 2-Hydroxy-5-methyl-cis,cis-muconic semialdehyde + NAD+ + H2O <=> 2-Hydroxy-5-methyl-cis,cis-muconate + NADH + H+ (R05353, EC 1.2.1.85). Catalysed by aminomuconate-semialdehyde/2-hydroxymuconate-6-semialdehyde dehydrogenase: EGT29_02070, EGT29_19220, EGT29_19355.
(10) 2-Hydroxy-5-methyl-cis,cis-muconate <=> 2-Oxo-5-methyl-cis-muconate (R05389, EC 5.3.2.6). Catalysed by 4-oxalocrotonate tautomerase: EGT29_19350.
(11) 2-Oxo-5-methyl-cis-muconate => 2-Hydroxy-cis-hex-2,4-dienoate. 2-Oxo-5-methyl-cis-muconate <=> 2-Hydroxy-cis-hex-2,4-dienoate + CO2 (R05374, EC 4.1.1.77). Catalysed by 2-oxo-3-hexenedioate decarboxylase: EGT29_19205.
- Alternative to steps 9-11: 2-Hydroxy-5-methyl-cis,cis-muconic semialdehyde => 2-Hydroxy-cis-hex-2,4-dienoate. 2-Hydroxy-5-methyl-cis,cis-muconic semialdehyde + H2O <=> Formate + 2-Hydroxy-cis-hex-2,4-dienoate (R05865, EC 3.7.1.9). Catalysed by 2-hydroxymuconate-semialdehyde hydrolase: EGT29_06680.
(12) 2-Hydroxy-cis-hex-2,4-dienoate => 4-Hydroxy-2-oxohexanoic acid. Reaction R05864. No gene is listed for this step.
(13) 4-Hydroxy-2-oxohexanoic acid => Pyruvate + Propanal. Reaction R05298. No gene is listed for this step.
(14) Propanal <=> Propanoyl-CoA. Reaction R09097. No gene is listed for this step.

[Further reactions]
- p-Tolualdehyde => Toluate. p-Tolualdehyde + NADP+ + H2O <=> Toluate + NADPH + H+ (R05289, EC 1.2.1.28). Catalysed by benzaldehyde dehydrogenase (NAD): EGT29_06430, EGT29_13730.
- 2-Methylbenzaldehyde => o-Toluate. 2-Methylbenzaldehyde + NADP+ + H2O <=> o-Toluate + NADPH + H+ (R05663, EC 1.2.1.28). Catalysed by benzaldehyde dehydrogenase (NAD): EGT29_06430, EGT29_13730.
- 3-Methylbenzaldehyde => m-Methylbenzoate. 3-Methylbenzaldehyde + NADP+ + H2O <=> m-Methylbenzoate + NADPH + H+ (R05664, EC 1.2.1.28). Catalysed by benzaldehyde dehydrogenase (NAD): EGT29_06430, EGT29_13730.
- 2,3-Dihydroxy-p-cumate => 2-Hydroxy-3-carboxy-6-oxo-7-methylocta-2,4-dienoate. 2,3-Dihydroxy-p-cumate + Oxygen <=> 2-Hydroxy-3-carboxy-6-oxo-7-methylocta-2,4-dienoate (R05248, EC 1.13.11.-). Catalysed by 2,3-dihydroxy-p-cumate/2,3-dihydroxybenzoate 3,4-dioxygenase: EGT29_19365.
- 2-Hydroxy-3-carboxy-6-oxo-7-methylocta-2,4-dienoate => 2-Hydroxy-6-oxo-7-methylocta-2,4-dienoate. 2-Hydroxy-3-carboxy-6-oxo-7-methylocta-2,4-dienoate <=> 2-Hydroxy-6-oxo-7-methylocta-2,4-dienoate + CO2 (R05377, EC 4.1.1.-). Catalysed by HCOMODA/2-hydroxy-3-carboxy-muconic semialdehyde decarboxylase: EGT29_19360.
- Toluate => cis-1,2-Dihydroxy-4-methylcyclohexa-3,5-diene-1-carboxylate. Toluate + Oxygen + NADH + H+ <=> cis-1,2-Dihydroxy-4-methylcyclohexa-3,5-diene-1-carboxylate + NAD+ (R05290, EC 1.14.12.-). Catalysed by benzoate/toluate 1,2-dioxygenase subunit alpha: EGT29_00200, EGT29_23185, EGT29_24465; benzoate/toluate 1,2-dioxygenase subunit beta: EGT29_00205, EGT29_07530, EGT29_23180, EGT29_24460.
- o-Toluate => 1,2-Dihydroxy-6-methylcyclohexa-3,5-dienecarboxylate. o-Toluate + Oxygen + NADH + H+ <=> 1,2-Dihydroxy-6-methylcyclohexa-3,5-dienecarboxylate + NAD+ (R05428, EC 1.14.12.-). Catalysed by benzoate/toluate 1,2-dioxygenase subunit alpha: EGT29_00200, EGT29_23185, EGT29_24465; benzoate/toluate 1,2-dioxygenase subunit beta: EGT29_00205, EGT29_07530, EGT29_23180, EGT29_24460.
- m-Methylbenzoate => 1,6-Dihydroxy-5-methylcyclohexa-2,4-dienecarboxylate. m-Methylbenzoate + NADH + Oxygen + H+ <=> 1,6-Dihydroxy-5-methylcyclohexa-2,4-dienecarboxylate + NAD+ (R05665, EC 1.14.12.-). Catalysed by benzoate/toluate 1,2-dioxygenase subunit alpha: EGT29_00200, EGT29_23185, EGT29_24465; benzoate/toluate 1,2-dioxygenase subunit beta: EGT29_00205, EGT29_07530, EGT29_23180, EGT29_24460.
- Toluate => cis-1,2-Dihydroxy-4-methylcyclohexa-3,5-diene-1-carboxylate. Toluate + Oxygen + NADPH + H+ <=> cis-1,2-Dihydroxy-4-methylcyclohexa-3,5-diene-1-carboxylate + NADP+ (R05291, EC 1.14.12.-). Catalysed by benzoate/toluate 1,2-dioxygenase subunit alpha: EGT29_00200, EGT29_23185, EGT29_24465; benzoate/toluate 1,2-dioxygenase subunit beta: EGT29_00205, EGT29_07530, EGT29_23180, EGT29_24460.
- 2,3-Dihydroxytoluene => 2-Hydroxy-6-keto-2,4-heptadienoate. 2,3-Dihydroxytoluene + Oxygen <=> 2-Hydroxy-6-keto-2,4-heptadienoate (R04089, EC 1.13.11.2). Catalysed by catechol 2,3-dioxygenase: EGT29_26520, EGT29_27000; catechol 2,3-dioxygenase: EGT29_26840.

[Modules complete in this genome]
- Catechol meta-cleavage, catechol => acetyl-CoA / 4-methylcatechol => propanoyl-CoA (M00569)
